Terpenoid backbone biosynthesis - Pteropus vampyrus (large flying fox)
KEGG pathway pvp00900
Organism: Pteropus vampyrus (large flying fox) (Eukaryotes > Animals > Mammals > Chiroptera)
Genes are placed on KEGG's reference pathway by orthology. The organism may not use every step.
Class: Metabolism > Metabolism of terpenoids and polyketides

Terpenoids, also known as isoprenoids, are a large class of natural products consisting of isoprene (C5) units. There are two biosynthetic pathways, the mevalonate pathway and the non-mevalonate pathway or the MEP/DOXP pathway, for the terpenoid building blocks: isopentenyl diphosphate (IPP) and dimethylallyl diphosphate (DMAPP). The action of prenyltransferases then generates higher-order building blocks: geranyl diphosphate (GPP), farsenyl diphosphate (FPP), and geranylgeranyl diphosphate (GGPP), which are the precursors of monoterpenoids (C10), sesquiterpenoids (C15), and diterpenoids (C20), respectively. Condensation of these building blocks gives rise to the precursors of sterols (C30) and carotenoids (C40). The MEP/DOXP pathway is absent in higher animals and fungi, but in green plants the MEP/DOXP and mevalonate pathways co-exist in separate cellular compartments. The MEP/DOXP pathway, operating in the plastids, is responsible for the formation of essential oil monoterpenes and linalyl acetate, some sesquiterpenes, diterpenes, and carotenoids and phytol. The mevalonate pathway, operating in the cytosol, gives rise to triterpenes, sterols, and most sesquiterpenes.

C5 isoprenoid biosynthesis, mevalonate pathway (module M00095, complete in this genome)
Step 1: Acetyl-CoA <=> Acetoacetyl-CoA. 2 Acetyl-CoA <=> CoA + Acetoacetyl-CoA (R00238, EC 2.3.1.9). Catalysed by acetyl-CoA C-acetyltransferase: ACAT1 (105297461), ACAT2 (105305669).
Step 2: Acetoacetyl-CoA + Acetyl-CoA => (S)-3-Hydroxy-3-methylglutaryl-CoA. (S)-3-Hydroxy-3-methylglutaryl-CoA + CoA <=> Acetyl-CoA + H2O + Acetoacetyl-CoA (R01978, EC 2.3.3.10). Catalysed by hydroxymethylglutaryl-CoA synthase: HMGCS1 (105301279).
Step 3: (S)-3-Hydroxy-3-methylglutaryl-CoA => (R)-Mevalonate. (R)-Mevalonate + CoA + 2 NADP+ <=> (S)-3-Hydroxy-3-methylglutaryl-CoA + 2 NADPH + 2 H+ (R02082, EC 1.1.1.34). Catalysed by hydroxymethylglutaryl-CoA reductase (NADPH): HMGCR (105302180).
Step 4: (R)-Mevalonate => (R)-5-Phosphomevalonate. ATP + (R)-Mevalonate <=> ADP + (R)-5-Phosphomevalonate (R02245, EC 2.7.1.36). Catalysed by mevalonate kinase: MVK (105303946).
Step 5: (R)-5-Phosphomevalonate => (R)-5-Diphosphomevalonate. ATP + (R)-5-Phosphomevalonate <=> ADP + (R)-5-Diphosphomevalonate (R03245, EC 2.7.4.2). Catalysed by phosphomevalonate kinase: PMVK (105296382).
Step 6: (R)-5-Diphosphomevalonate => Isopentenyl diphosphate. ATP + (R)-5-Diphosphomevalonate <=> ADP + Orthophosphate + Isopentenyl diphosphate + CO2 (R01121, EC 4.1.1.33). Catalysed by diphosphomevalonate decarboxylase: MVD (105299918).
Step 7: Isopentenyl diphosphate <=> Dimethylallyl diphosphate (R01123, EC 5.3.3.2). Catalysed by isopentenyl-diphosphate Delta-isomerase: 105306031, 105311588.

C10-C20 isoprenoid biosynthesis, non-plant eukaryotes (module M00367, complete in this genome)
Step 1: Dimethylallyl diphosphate + Isopentenyl diphosphate => Geranyl diphosphate. Dimethylallyl diphosphate + Isopentenyl diphosphate <=> Diphosphate + Geranyl diphosphate (R01658, EC 2.5.1.1). Catalysed by farnesyl diphosphate synthase: FDPS (105296361); geranylgeranyl diphosphate synthase, type III: GGPS1 (105302717), 105310631.
Step 2: Geranyl diphosphate + Isopentenyl diphosphate => trans,trans-Farnesyl diphosphate. Geranyl diphosphate + Isopentenyl diphosphate <=> Diphosphate + trans,trans-Farnesyl diphosphate (R02003, EC 2.5.1.10). Catalysed by farnesyl diphosphate synthase: FDPS; geranylgeranyl diphosphate synthase, type III: GGPS1, 105310631.
Step 3: trans,trans-Farnesyl diphosphate + Isopentenyl diphosphate => Geranylgeranyl diphosphate. trans,trans-Farnesyl diphosphate + Isopentenyl diphosphate <=> Diphosphate + Geranylgeranyl diphosphate (R02061, EC 2.5.1.29). Catalysed by geranylgeranyl diphosphate synthase, type III: GGPS1, 105310631.

Further reactions
trans,trans-Farnesyl diphosphate => ditrans,polycis-Polyprenyl diphosphate. trans,trans-Farnesyl diphosphate + n Isopentenyl diphosphate <=> ditrans,polycis-Polyprenyl diphosphate + n Diphosphate (R05556, EC 2.5.1.87). Catalysed by ditrans,polycis-polyprenyl diphosphate synthase: DHDDS (105290493); dehydrodolichyl diphosphate syntase complex subunit NUS1: NUS1 (105295189).
trans,trans-Farnesyl diphosphate => all-trans-Decaprenyl diphosphate. trans,trans-Farnesyl diphosphate + 7 Isopentenyl diphosphate <=> all-trans-Decaprenyl diphosphate + 7 Diphosphate (R09249, EC 2.5.1.91). Catalysed by decaprenyl-diphosphate synthase subunit 1: PDSS1 (105299331); decaprenyl-diphosphate synthase subunit 2: PDSS2 (105292476).
trans,trans-Farnesyl diphosphate => S-Farnesyl protein. trans,trans-Farnesyl diphosphate + Protein-cysteine <=> S-Farnesyl protein + Diphosphate (R09844, EC 2.5.1.58). Catalysed by protein farnesyltransferase subunit beta: 105308396; protein farnesyltransferase/geranylgeranyltransferase type-1 subunit alpha: FNTA (105300643).
S-Farnesyl protein => Protein C-terminal S-farnesyl-L-cysteine. S-Farnesyl protein + H2O <=> Protein C-terminal S-farnesyl-L-cysteine + Peptide (R09845, EC 3.4.24.84). Catalysed by STE24 endopeptidase: ZMPSTE24 (105304052); intramembrane prenyl-peptidase: RCE1 (105297958).
Protein C-terminal S-farnesyl-L-cysteine => Protein C-terminal S-farnesyl-L-cysteine methyl ester. S-Adenosyl-L-methionine + Protein C-terminal S-farnesyl-L-cysteine <=> S-Adenosyl-L-homocysteine + Protein C-terminal S-farnesyl-L-cysteine methyl ester (R04496, EC 2.1.1.100). Catalysed by protein-S-isoprenylcysteine O-methyltransferase: ICMT (111744846).
Farnesylcysteine => 2-trans,6-trans-Farnesal. Farnesylcysteine + Oxygen + H2O <=> 2-trans,6-trans-Farnesal + L-Cysteine + Hydrogen peroxide (R09562, EC 1.8.3.5, 1.8.3.6). Catalysed by prenylcysteine oxidase / farnesylcysteine lyase: PCYOX1 (105295760).

Compounds on the reference map, across all species
Pyruvate; Acetyl-CoA; D-Glyceraldehyde 3-phosphate; Isopentenyl diphosphate; Dimethylallyl diphosphate; Acetoacetyl-CoA; Geranyl diphosphate; Geranylgeranyl diphosphate; (S)-3-Hydroxy-3-methylglutaryl-CoA; (R)-Mevalonate; trans,trans-Farnesyl diphosphate; (R)-5-Phosphomevalonate; (2E,6E)-Farnesol; (R)-5-Diphosphomevalonate; all-trans-Hexaprenyl diphosphate; cis-1,4-Polyisoprene; 2-trans,6-trans-Farnesal; all-trans-Nonaprenyl diphosphate; all-trans-Octaprenyl diphosphate; all-trans-Heptaprenyl diphosphate; all-trans-Pentaprenyl diphosphate; Protein C-terminal S-farnesyl-L-cysteine; di-trans,poly-cis-Undecaprenyl diphosphate; Protein C-terminal S-farnesyl-L-cysteine methyl ester; Phytyl diphosphate; ditrans,polycis-Polyprenyl diphosphate; Polyprenol; 2-C-Methyl-D-erythritol 4-phosphate; 4-(Cytidine 5'-diphospho)-2-C-methyl-D-erythritol; 2-Phospho-4-(cytidine 5'-diphospho)-2-C-methyl-D-erythritol; 1-Deoxy-D-xylulose 5-phosphate; 2-C-Methyl-D-erythritol 2,4-cyclodiphosphate; 1-Hydroxy-2-methyl-2-butenyl 4-diphosphate; Isoprene; 2-cis,6-trans-Farnesyl diphosphate; all-trans-Decaprenyl diphosphate; trans,octacis-Decaprenyl diphosphate; Farnesylcysteine; 2-cis,6-cis-Farnesyl diphosphate; tritrans,heptacis-Undecaprenyl diphosphate; trans,polycis-Polyprenyl diphosphate; S-Farnesyl protein; trans,trans-Farnesyl phosphate; Isopentenyl phosphate; (R)-Mevalonate 3-phosphate; (R)-Mevalonate 3,5-bisphosphate; trans-Anhydromevalonate 5-phosphate

Modules complete in this genome
C10-C20 isoprenoid biosynthesis, non-plant eukaryotes (M00367)
C5 isoprenoid biosynthesis, mevalonate pathway (M00095)

Related pathways
Glycolysis / Gluconeogenesis; Steroid biosynthesis; Ubiquinone and other terpenoid-quinone biosynthesis; Cysteine and methionine metabolism; N-Glycan biosynthesis
